# Glyoxylate and dicarboxylate metabolism - Candidatus Xianfuyuplasma coldseepsis
KEGG pathway xcl00630
Organism: Candidatus Xianfuyuplasma coldseepsis (Prokaryotes > Bacteria > Mycoplasmatota > Xianfuyuplasma)
The steps and any description are KEGG's general ones. This genome's genes are matched to them by orthology.
Class: Metabolism > Carbohydrate metabolism

Reactions:
- Acetyl-CoA => Acetoacetyl-CoA. 2 Acetyl-CoA <=> CoA + Acetoacetyl-CoA (R00238, EC 2.3.1.9). Catalysed by acetyl-CoA C-acetyltransferase: G4Z02_00005.
- Glycine => L-Serine. 5,10-Methylenetetrahydrofolate + Glycine + H2O <=> Tetrahydrofolate + L-Serine (R00945, EC 2.1.2.1). Catalysed by glycine hydroxymethyltransferase: G4Z02_03835.
- Glycine => Ammonia. Glycine + Tetrahydrofolate + NAD+ <=> 5,10-Methylenetetrahydrofolate + Ammonia + CO2 + NADH + H+ (R01221, EC 1.4.1.27). Catalysed by glycine cleavage system P protein (glycine dehydrogenase) subunit 1: G4Z02_09305; glycine cleavage system P protein (glycine dehydrogenase) subunit 2: G4Z02_09300; dihydrolipoyl dehydrogenase: lpdA (G4Z02_01650), lpdA (G4Z02_09295); glycine cleavage system T protein (aminomethyltransferase): gcvT (G4Z02_09315); glycine cleavage system H protein: gcvH (G4Z02_09310).
- L-Glutamate => L-threo-3-Methylaspartate. L-threo-3-Methylaspartate <=> L-Glutamate (R00262, EC 5.4.99.1). Catalysed by methylaspartate mutase sigma subunit: G4Z02_00755; methylaspartate mutase epsilon subunit: G4Z02_00745.
- L-threo-3-Methylaspartate => Mesaconate. L-threo-3-Methylaspartate <=> Mesaconate + Ammonia (R03696, EC 4.3.1.2). Catalysed by methylaspartate ammonia-lyase: G4Z02_00740.
- L-Glutamate => L-Glutamine. ATP + L-Glutamate + Ammonia <=> ADP + Orthophosphate + L-Glutamine (R00253, EC 6.3.1.2). Catalysed by glutamine synthetase: glnA (G4Z02_03825).
- N-Formylderivatives => Formate. L-Formylkynurenine + H2O <=> Formate + L-Kynurenine (R01959, EC 3.5.1.9). Catalysed by arylformamidase: G4Z02_02375.

Modules complete in this genome:
- Glycine cleavage system (M00621)
